Non-phosphorylated Entner-Doudoroff pathway in Candidatus Micrarchaeota archaeon

Genome GCA_021654395.1 (Other_Archaea); 3 of 11 orthologous groups present.

- CutA, Glyceraldehyde dehydrogenase large chain (COG1529; EC 1.2.99.8): ARM1_0738 (BCS91281.1, 697 aa)
  D-glyceraldehyde + A + H2O = (R)-glycerate + AH2 + H(+)
- CutB, Glyceraldehyde dehydrogenase medium chain (COG1319; EC 1.2.99.8): ARM1_0736 (BCS91279.1, 286 aa)
  D-glyceraldehyde + A + H2O = (R)-glycerate + AH2 + H(+)
- CutC, Glyceraldehyde dehydrogenase small chain (COG2080; EC 1.2.99.8): ARM1_0737 (BCS91280.1, 169 aa)
  D-glyceraldehyde + A + H2O = (R)-glycerate + AH2 + H(+)
Not found in this genome: Gdh (COG1063), Gld (COG2303), Gnl (COG3386), GntK (COG3265), GntF (COG1070), Gad (COG4948), GckA (COG2379), GarK (COG1929)
